Pyridoxine 5'-phosphate biosynthesis in Chitinophaga niastensis

Class: Cofactor biosynthesis. Proteins placed by automatic annotation (unreviewed entries).

Sub-pathway: pyridoxine 5'-phosphate from D-erythrose 4-phosphate
Step 3 of 5: phosphoserine transaminase (EC 2.6.1.52). Genes: serC (CLV51_101204, A0A2P8HRL9)
  O-phospho-L-serine + 2-oxoglutarate = 3-phosphooxypyruvate + L-glutamate [RHEA:14329]
  4-(phosphooxy)-L-threonine + 2-oxoglutarate = (R)-3-hydroxy-2-oxo-4-phosphooxybutanoate + L-glutamate [RHEA:16573]
Step 5 of 5: pyridoxine 5'-phosphate synthase (EC 2.6.99.2). Genes: pdxJ (CLV51_103721, A0A2P8HKK3)
  3-amino-2-oxopropyl phosphate + 1-deoxy-D-xylulose 5-phosphate = pyridoxine 5'-phosphate + phosphate + 2 H2O + H(+) [RHEA:15265]
